Organism: Pacificitalea manganoxidans. Proteins placed by automatic annotation (unreviewed entries).

Sub-pathway: L-seryl-tRNA(Sec) from L-serine and tRNA(Sec)
Step 1 of 1: serine--tRNA ligase (EC 6.1.1.11). Genes: serS (CBW24_03170, A0A291LWN2)
  tRNA(Ser) + L-serine + ATP = L-seryl-tRNA(Ser) + AMP + diphosphate + H(+) [RHEA:12292]
  tRNA(Sec) + L-serine + ATP = L-seryl-tRNA(Sec) + AMP + diphosphate + H(+) [RHEA:42580]

Pathway: selenocysteinyl-tRNA(Sec) biosynthesis (aminoacyl-trna biosynthesis) in Pacificitalea manganoxidans.
